Organism: Streptomyces echinatus. Proteins placed by automatic annotation (unreviewed entries).

Member: phenylacetate--CoA ligase (EC 6.2.1.30). Genes: FHS34_001040 (A0A7W9PPS4)
  2-phenylacetate + ATP + CoA = phenylacetyl-CoA + AMP + diphosphate [RHEA:20956]

Pathway: phenylacetate degradation (aromatic compound metabolism) in Streptomyces echinatus.
